# Photosynthesis > photophosphorylation > photosystem II > photosynthetic acclimation > acclimation factor activities > light-responsive regulatory protein (SEP)

Organism: Miscanthus sinensis
Source: MapMan bin assignment (PLAZA 5.0)

Genes assigned to this bin (10):
- Misin08G196400
- Misin16G075100
- Misin02G385800
- Misin07G406800
- MisinT545600
- MisinT541700
- Misin11G230700
- Misin17G069100
- Misin10G155900
- Misin12G244300

Identifier: 1.1.1.5.5.3
Parent bin: Photosynthesis > photophosphorylation > photosystem II > photosynthetic acclimation > acclimation factor activities
